Cytokinins-O-glucoside biosynthesis

Organism: Papaver somniferum
Source: Plant Reactome R-PSO-1119473; GO: cytokinin biosynthetic process (GO:0009691)

Inferred computationally, by protein orthology, from the curated rice pathway; names of forms and residue numbers follow that pathway's proteins.

Parent pathway: Hormone signaling, transport, and metabolism

Steps (the source gives no order):

Reaction 1: trans-zeatin+UDP-D-glucose->trans-zeatin-O-glucoside+UDP
Equation: trans-zeatin + UDP-Glc → trans-zeatin-O-glucoside + UDP
Takes place in: cytosol
Catalyst: Trans-zeatin O-beta-D-glucosyltransferase, trans-zeatin O-beta-D-glucosyltransferase activity (EC 2.4.1.203)
Where:
  UDP-Glc = UDP-alpha-D-glucose(2-)
  Trans-zeatin O-beta-D-glucosyltransferase = any of LOC113308240, Homologues of cytokinin-O-glucosyltransferase 2 (LOC_OS04G25800.1), Homologues of flavonol-3-O-glycoside-7-O-glucosyltransferase 1 (LOC_OS01G08090.1)
  Homologues of cytokinin-O-glucosyltransferase 2 (LOC_OS04G25800.1) = any of LOC113356601, LOC113283407
  Homologues of flavonol-3-O-glycoside-7-O-glucosyltransferase 1 (LOC_OS01G08090.1) = any of LOC113352239, C5167_000441, LOC113298720

Reaction 2: dihydrozeatin+UDP-D-glucose->dihydrozeatin-O-glucoside+UDP
Equation: dihydrozeatin + UDP-Glc → dihydrozeatin-O-glucoside + UDP
Takes place in: cytosol
Catalyst: Trans-zeatin O-beta-D-glucosyltransferase, glycosyltransferase activity (EC 2.4)

Reaction 3: cis-zeatin+UDP-D-glucose->cis-zeatin-O-glucoside+UDP
Equation: cis-zeatin + UDP-Glc → cis-zeatin-O-glucoside + UDP
Takes place in: cytosol
Catalyst: Trans-zeatin O-beta-D-glucosyltransferase, cis-zeatin O-beta-D-glucosyltransferase activity (EC 2.4.1.215)

Reaction 4: dihydrozeatin-9-N-glucoside+UDP-D-glucose->dihydrozeatin-9-N-glucoside-O-glucoside+UDP
Equation: dihydrozeatin-9-N-glucoside + UDP-Glc → dihydrozeatin-9-N-glucoside-O-glucoside + UDP
Takes place in: cytosol
Catalyst: Trans-zeatin O-beta-D-glucosyltransferase, glycosyltransferase activity (EC 2.4)
Where:
  dihydrozeatin-9-N-glucoside = 9-(alpha-D-glucosyl)dihydrozeatin

Members (6): C5167_000441, LOC113283407, LOC113298720, LOC113308240, LOC113352239, LOC113356601